EMBL GEMs Spiroplasma taiwanense CT 1: Arginine and proline metabolism
Organism: Spiroplasma taiwanense CT 1
5 reactions and 3 genes.
The model file names no subsystems; reactions are grouped by the subsystem or pathway that their identifiers have in BiGG, VMH, KEGG or MetaCyc, so a group may be only a fragment of its pathway.

1. Aminopeptidase (pro-gly) (AMPTASEPG)
   H2O + L-Prolinylglycine -> Glycine + L-Proline  (cytosol)
   Genes: WP_020834768.1

2. L-glutamate 5-semialdehyde dehydratase (spontaneous) (G5SADs)
   L-Glutamate 5-semialdehyde -> 1-Pyrroline-5-carboxylate + H+ + H2O  (cytosol)
   Genes: none (spontaneous)

3. Pyrroline-5-carboxylate reductase (P5CR), EC 1.5.1.2
   1-Pyrroline-5-carboxylate + 2 H+ + NADPH -> NADP+ + L-Proline  (cytosol)
   Genes: WP_020834286.1

4. Succinate-semialdehyde dehydrogenase (NAD) (SSALx), EC 1.2.1.24
   H2O + NAD+ + Succinic semialdehyde -> 2 H+ + NADH + Succinate  (cytosol)
   Genes: WP_020834622.1

5. Succinate-semialdehyde dehydrogenase (NADP) (SSALy), EC 1.2.1.79
   H2O + NADP+ + Succinic semialdehyde -> 2 H+ + NADPH + Succinate  (cytosol)
   Genes: WP_020834622.1